L-lysine biosynthesis via AAA pathway in Halonotius pteroides

Class: Amino-acid biosynthesis. Proteins placed by automatic annotation (unreviewed entries).

Sub-pathway: L-lysine from L-alpha-aminoadipate (Thermus route)
Step 2 of 5: [amino-group carrier protein]-L-2-aminoadipate 6-kinase (EC 2.7.2.17); [amino-group carrier protein]-L-glutamate 6-kinase (EC 2.7.2.19). Genes: lysZ (DP106_02240, A0A3A6Q582)
  [amino-group carrier protein]-C-terminal-N-(1,4-dicarboxybutan-1-yl)-L-glutamine + ATP = [amino-group carrier protein]-C-terminal-N-(1-carboxy-5-phosphooxy-5-oxopentan-1-yl)-L-glutamine + ADP [RHEA:41944]
  [amino-group carrier protein]-C-terminal-gamma-(L-glutamyl)-L-glutamate + ATP = [amino-group carrier protein]-C-terminal-gamma-(5-phospho-L-glutamyl)-L-glutamate + ADP [RHEA:52632]
Step 3 of 5: [amino-group carrier protein]-6-phospho-L-2-aminoadipate reductase (EC 1.2.1.103); [amino-group carrier protein]-5-phospho-L-glutamate reductase (EC 1.2.1.106). Genes: lysY (DP106_02245, A0A3A6QAB1)
  [amino-group carrier protein]-C-terminal-N-(1-carboxy-5-oxopentan-1-yl)-L-glutamine + phosphate + NADP(+) = [amino-group carrier protein]-C-terminal-N-(1-carboxy-5-phosphooxy-5-oxopentan-1-yl)-L-glutamine + NADPH + H(+) [RHEA:41948]
  [amino-group carrier protein]-C-terminal-gamma-(L-glutamyl-5-semialdehyde)-L-glutamate + phosphate + NADP(+) = [amino-group carrier protein]-C-terminal-gamma-(5-phospho-L-glutamyl)-L-glutamate + NADPH + H(+) [RHEA:52668]
Step 4 of 5: [amino group carrier protein]-gamma-(L-lysyl)-L-glutamate aminotransferase (EC 2.6.1.118); [amino-group carrier protein]-gamma-(L-ornithyl)-L-glutamate aminotransferase (EC 2.6.1.124). Genes: lysJ (DP106_02235, A0A3A6QDX6)
  [amino-group carrier protein]-C-terminal-gamma-(L-lysyl)-L-glutamate + 2-oxoglutarate = [amino-group carrier protein]-C-terminal-N-(1-carboxy-5-oxopentan-1-yl)-L-glutamine + L-glutamate [RHEA:41952]
  [amino-group carrier protein]-C-terminal-gamma-(L-ornithyl)-L-glutamate + 2-oxoglutarate = [amino-group carrier protein]-C-terminal-gamma-(L-glutamyl-5-semialdehyde)-L-glutamate + L-glutamate [RHEA:52672]
Step 5 of 5: [amino group carrier protein]-lysine hydrolase (EC 3.5.1.130); [amino group carrier protein]-ornithine hydrolase (EC 3.5.1.132). Genes: lysK (DP106_02230, A0A3A6Q339)
  [amino-group carrier protein]-C-terminal-gamma-(L-lysyl)-L-glutamate + H2O = [amino-group carrier protein]-C-terminal-L-glutamate + L-lysine [RHEA:48684]
  [amino-group carrier protein]-C-terminal-gamma-(L-ornithyl)-L-glutamate + H2O = [amino-group carrier protein]-C-terminal-L-glutamate + L-ornithine [RHEA:52676]
